Organism: Oropetium thomaeum
Source: MapMan bin assignment (PLAZA 5.0)

Genes assigned to this bin (3):
- Ot_Chr2_g10795
- Ot_Chr2_g06034
- Ot_Chr9_g02260

MapMan bin: Lipid metabolism > fatty acid biosynthesis > acetyl-CoA generation > plastidial pyruvate dehydrogenase complex > dihydrolipoamide acetyltransferase component E2
Identifier: 5.1.2.2.2
Parent bin: Lipid metabolism > fatty acid biosynthesis > acetyl-CoA generation > plastidial pyruvate dehydrogenase complex
